# Phytohormone action > abscisic acid > perception and signalling > receptor activities > recruitment factor (CAR)

Organism: Coffea canephora
Source: MapMan bin assignment (PLAZA 5.0)

Genes assigned to this bin (3):
- Cc04_g06270
- Cc07_g08010
- Cc11_g08320

Identifier: 11.1.2.1.2
Parent bin: Phytohormone action > abscisic acid > perception and signalling > receptor activities
